# Lysosome - Aricia agestis (brown argus)
KEGG pathway aage04142
Organism: Aricia agestis (brown argus) (Eukaryotes > Animals > Insects > Lepidoptera)
Derived from the reference map by orthology, which does not show that the pathway is active here.
Class: Cellular Processes > Transport and catabolism

[Genes]
  121726778: V-type proton ATPase 116 kDa subunit a1-like isoform X1 [K02154]
  Vha100-2 (121726834): V-type proton ATPase 116 kDa subunit a1 isoform X1 [K02154]
  Vha100-1 (121726889): V-type proton ATPase 116 kDa subunit a1 isoform X1 [K02154]
  121738837: V-type proton ATPase 116 kDa subunit a-like isoform X1 [K02154]
  VhaAC39-1 (121725345): V-type proton ATPase subunit d [K02146]
  VhaSFD (121735713): V-type proton ATPase subunit H isoform X1 [K02144]
  VhaAC45 (121740191): V-type proton ATPase subunit S1 [K03662]
  121725277: uncharacterized protein LOC121725277 [K03662]
  VATPc (121728659): V-type proton ATPase 16 kDa proteolipid subunit [K02155]
  VhaPPA1-1 (121731085): V-type proton ATPase 21 kDa proteolipid subunit [K03661]
  Rbcn-3A (121734365): dmX-like protein 2 isoform X1 [K24155]
  Rbcn-3B (121739983): WD repeat-containing protein 7 isoform X1 [K24738]
  mtd (121729604): oxidation resistance protein 1 isoform X1 [K25442]
  CtsB (121732256): cathepsin B [K01363; EC 3.4.22.1]
  CatD (121734009): lysosomal aspartic protease isoform X1 [K01379; EC 3.4.23.5]
  121740365: putative cysteine proteinase CG12163 [K01373; EC 3.4.22.41]
  Bcp (121733527): cathepsin L-like [K01365; EC 3.4.22.15]
  121733785: procathepsin L-like [K01365; EC 3.4.22.15]
  121733951: procathepsin L-like [K01365; EC 3.4.22.15]
  121725502: procathepsin L-like [K01365; EC 3.4.22.15]
  121726341: cathepsin O-like [K01374; EC 3.4.22.42]
  121739381: uncharacterized protein LOC121739381 [K12316; EC 3.2.1.20]
  121734290: maltase-glucoamylase, intestinal-like [K12316; EC 3.2.1.20]
  121728378: lysosomal acid glucosylceramidase isoform X1 [K01201; EC 3.2.1.45]
  121729028: lysosomal acid glucosylceramidase-like [K01201; EC 3.2.1.45]
  121726535: alpha-N-acetylgalactosaminidase isoform X1 [K01204; EC 3.2.1.49]
  Naglu (121725819): alpha-N-acetylglucosaminidase [K01205; EC 3.2.1.50]
  121733216: beta-glucuronidase isoform X1 [K01195; EC 3.2.1.31]
  Fuca (121731944): alpha-L-fucosidase isoform X1 [K01206; EC 3.2.1.51]
  Hexo2 (121739043): chitooligosaccharidolytic beta-N-acetylglucosaminidase [K12373; EC 3.2.1.52]
  121737472: beta-hexosaminidase subunit beta-like isoform X1 [K12373; EC 3.2.1.52]
  121737473: beta-hexosaminidase subunit beta-like [K12373; EC 3.2.1.52]
  Hexo1 (121738136): chitooligosaccharidolytic beta-N-acetylglucosaminidase isoform X1 [K12373; EC 3.2.1.52]
  beta-Man (121726242): beta-mannosidase [K01192; EC 3.2.1.25]
  121736535: lysosomal alpha-mannosidase-like isoform X1 [K12311; EC 3.2.1.24]
  121736719: lysosomal alpha-mannosidase-like [K12311; EC 3.2.1.24]
  121728408: uncharacterized protein LOC121728408 [K01197; EC 3.2.1.35]
  121727294: arylsulfatase B-like [K01135; EC 3.1.6.12]
  121727702: N-acetylglucosamine-6-sulfatase-like [K01137; EC 3.1.6.14]
  Ids (121729131): iduronate 2-sulfatase [K01136; EC 3.1.6.13]
  Sgsh (121732709): N-sulphoglucosamine sulphohydrolase [K01565; EC 3.10.1.1]
  121738857: LOW QUALITY PROTEIN: lipase 3-like [K01052; EC 3.1.1.13]
  121726534: lipase 3-like [K01052; EC 3.1.1.13]
  121727108: lipase 1-like [K01052; EC 3.1.1.13]
  121729808: lipase 3-like [K01052; EC 3.1.1.13]
  121729809: lipase 3-like [K01052; EC 3.1.1.13]
  121737154: lipase 3-like [K01052; EC 3.1.1.13]
  121731831: lipase 3-like [K01052; EC 3.1.1.13]
  121737388: lipase 3-like [K01052; EC 3.1.1.13]
  121737474: lipase 3-like [K01052; EC 3.1.1.13]
  121737475: lipase 3-like [K01052; EC 3.1.1.13]
  121738748: lipase 3-like [K01052; EC 3.1.1.13]
  121739978: phospholipase A2 group XV-like [K06129; EC 3.1.1.5]
  DNaseII (121734938): deoxyribonuclease-2-alpha [K01158; EC 3.1.22.1]
  121739200: prostatic acid phosphatase-like isoform X1 [K14410; EC 3.1.3.2]
  121739465: prostatic acid phosphatase-like [K14410; EC 3.1.3.2]
  121729779: lysosomal acid phosphatase-like [K14410; EC 3.1.3.2]
  121727494: sphingomyelin phosphodiesterase-like [K12350; EC 3.1.4.12]
  121730107: sphingomyelin phosphodiesterase isoform X1 [K12350; EC 3.1.4.12]
  121728602: N(4)-(Beta-N-acetylglucosaminyl)-L-asparaginase- like [K01444; EC 3.5.1.26]
  Sap-r (121735180): uncharacterized protein LOC121735180 [K12382]
  Ppt1 (121738880): palmitoyl-protein thioesterase 1 isoform X1 [K01074; EC 3.1.2.22]
  Ppt2 (121726922): lysosomal thioesterase PPT2 homolog [K01074; EC 3.1.2.22]
  121732088: lysosome-associated membrane glycoprotein 1-like [K06528]
  121734683: tetraspanin-18-like [K06497]
  121734905: tetraspanin-9-like [K06497]
  121731713: CD63 antigen-like isoform X1 [K06497]
  121732049: CD63 antigen-like [K06497]
  121732051: CD63 antigen-like [K06497]
  121732058: CD63 antigen-like [K06497]
  121734727: NPC intracellular cholesterol transporter 1 homolog 1b-like [K12385]
  121735023: NPC intracellular cholesterol transporter 1 homolog 1b-like [K12385]
  121727467: NPC intracellular cholesterol transporter 1-like [K12385]
  Npc1a (121735478): NPC intracellular cholesterol transporter 1 isoform X1 [K12385]
  121733660: NPC intracellular cholesterol transporter 2-like [K13443]
  121726321: NPC intracellular cholesterol transporter 2-like [K13443]
  121726559: NPC intracellular cholesterol transporter 2-like [K13443]
  121734841: MD-2-related lipid-recognition protein-like [K13443]
  121734850: ecdysteroid-regulated 16 kDa protein-like [K13443]
  Npc2d (121728236): uncharacterized protein LOC121728236 [K13443]
  Ctns (121730922): cystinosin homolog isoform X1 [K12386]
  121733184: putative inorganic phosphate cotransporter [K12301]
  121733186: putative inorganic phosphate cotransporter isoform X1 [K12301]
  121733187: putative inorganic phosphate cotransporter isoform X1 [K12301]
  MFS10 (121733202): sialin [K12301]
  Picot (121733384): putative inorganic phosphate cotransporter isoform X1 [K12301]
  121733710: surface protein-like [K06546]
  Cln7 (121733509): major facilitator superfamily domain-containing protein 8 [K12307]
  Hgsnat (121728977): heparan-alpha-glucosaminide N-acetyltransferase [K10532; EC 2.3.1.78]
  121730090: heparan-alpha-glucosaminide N-acetyltransferase-like [K10532; EC 2.3.1.78]
  121731408: formylglycine-generating enzyme [K13444; EC 1.8.3.7]
  Chc (121728032): clathrin heavy chain isoform X1 [K04646]
  AP-1gamma (121732037): AP-1 complex subunit gamma-1 isoform X1 [K12391]
  AP-1-2beta (121727809): AP-1 complex subunit beta-1 isoform X1 [K12392]
  AP-1mu (121726369): AP-1 complex subunit mu-1 [K12393]
  AP-1sigma (121725692): AP-1 complex subunit sigma-2 isoform X1 [K12394]
  garnet (121729209): AP-3 complex subunit delta isoform X1 [K12396]
  rb (121734240): AP-3 complex subunit beta-2 [K12397]
  carmine (121729650): AP-3 complex subunit mu-1 [K12398]
  or (121739818): AP-3 complex subunit sigma-1 isoform X1 [K12399]
  Gga (121733301): ADP-ribosylation factor-binding protein GGA3 [K12404]
  121739439: LITAF domain-containing protein [K19363]
  121726662: lipopolysaccharide-induced tumor necrosis factor-alpha factor homolog [K19363]
  121728740: lipopolysaccharide-induced tumor necrosis factor-alpha factor homolog [K19363]
  121728843: lipopolysaccharide-induced tumor necrosis factor-alpha factor-like [K19363]
  121729087: lipopolysaccharide-induced tumor necrosis factor-alpha factor homolog [K19363]
  121729880: lipopolysaccharide-induced tumor necrosis factor-alpha factor homolog [K19363]
  121729881: lipopolysaccharide-induced tumor necrosis factor-alpha factor homolog [K19363]
